EMBL GEMs Marmoricola aequoreus NRRL B 24464: Fatty Acid Metabolism
Organism: Marmoricola aequoreus NRRL B 24464
9 reactions and 5 genes.
The model file names no subsystems; reactions are grouped by the subsystem or pathway that their identifiers have in BiGG, VMH, KEGG or MetaCyc, so a group may be only a fragment of its pathway.

1. Palmitoyl CoA desaturase  n C160CoA   n C161CoA (DESAT16), EC 1.14.19.1
   H+ + NADPH + O2 + Palmitoyl-CoA (n-C16:0CoA) => 2 H2O + Hexadecenoyl-CoA (n-C16:1CoA) + NADP+  (cytosol)
   Genes: WP_030484100.1

2. Fatty acid oxidation (tetradecanoate) (FAO1)
   ATP + 7 CoA + 6 FAD + 6 H2O + 6 NAD+ + Tetradecanoate (n-C14:0) => 7 Acetyl-CoA + AMP + 6 FADH2 + 6 H+ + 6 NADH + Diphosphate  (cytosol)
   Genes: WP_030482603.1 and WP_030482674.1 and WP_030483738.1 and WP_030483739.1

3. FAO10
   ATP + 9 CoA + 7 FAD + 8 H2O + 8 NAD+ + Octadecenoate (n-C18:1) => 9 Acetyl-CoA + AMP + 7 FADH2 + 8 H+ + 8 NADH + Diphosphate  (cytosol)
   Genes: WP_030482603.1 and WP_030482674.1 and WP_030483738.1 and WP_030483739.1

4. FAO11
   ATP + 8 CoA + 6 FAD + 7 H2O + Hexadecenoate (n-C16:1) + 7 NAD+ => 8 Acetyl-CoA + AMP + 6 FADH2 + 7 H+ + 7 NADH + Diphosphate  (cytosol)
   Genes: WP_030482603.1 and WP_030482674.1 and WP_030483738.1 and WP_030483739.1

5. PLIPA1E160, EC 3.1.1.32
   H2O + Phosphatidylethanolamine (dihexadecanoyl, n-C16:0) => 2-Acyl-sn-glycero-3-phosphoethanolamine (n-C16:0) + H+ + Hexadecanoate (n-C16:0)  (cytosol)

6. Fatty acid oxidation (n-C16:0) (FAO2)
   ATP + 8 CoA + 7 FAD + 7 H2O + Hexadecanoate (n-C16:0) + 7 NAD+ => 8 Acetyl-CoA + AMP + 7 FADH2 + 7 H+ + 7 NADH + Diphosphate  (cytosol)
   Genes: WP_030482603.1 and WP_030482674.1 and WP_030483738.1 and WP_030483739.1

7. PLIPA1E180, EC 3.1.1.32
   H2O + Phosphatidylethanolamine (dioctadecanoyl, n-C18:0) => 2-Acyl-sn-glycero-3-phosphoethanolamine (n-C18:0) + H+ + Octadecanoate (n-C18:0)  (cytosol)

8. Fatty acid oxidation (octadecanoate) (FAO3)
   ATP + 9 CoA + 8 FAD + 8 H2O + 8 NAD+ + Octadecanoate (n-C18:0) => 9 Acetyl-CoA + AMP + 8 FADH2 + 8 H+ + 8 NADH + Diphosphate  (cytosol)
   Genes: WP_030482603.1 and WP_030482674.1 and WP_030483738.1 and WP_030483739.1

9. FAS200
   3 H+ + Malonyl-CoA + 2 NADPH + Octadecanoate (n-C18:0) => CO2 + CoA + H2O + 2 NADP+ + Arachidic acid  (cytosol)

Genes: WP_030484100.1, WP_030482603.1, WP_030482674.1, WP_030483738.1, WP_030483739.1